# Protein modification > phosphorylation > CMGC protein kinase superfamily > CDK protein kinase families > protein kinase (CDKC)

Organism: Eragrostis curvula
Source: MapMan bin assignment (PLAZA 5.0)

Genes assigned to this bin (4):
EJB05_48819 EJB05_18823 EJB05_18900 EJB05_35381

Identifier: 18.4.3.1.3
Parent bin: Protein modification > phosphorylation > CMGC protein kinase superfamily > CDK protein kinase families
